Carbohydrate-active enzymes of one genome, by CAZy family (locus or protein name [GenBank protein]).
Glycoside Hydrolases (GH) in 12 proteins; GlycosylTransferases (GT) in 32 proteins; Carbohydrate-Binding Modules (CBM) in 5 proteins

GH2
  P0082_02610 [WGK69774.1]
GH4
  P0082_00605 [WGK69390.1]
GH13
  P0082_11890 [WGK69166.1]
  P0082_07325 [WGK68291.1]
GH18
  P0082_01505 [WGK69562.1]
GH18+CBM5+CBM5+CBM5+CBM5
  P0082_08360 [WGK68490.1]
GH19
  P0082_01050 [WGK69476.1]
  P0082_00080 [WGK69289.1]
GH23
  P0082_03035 [WGK70426.1]
GH38
  P0082_08385 [WGK68495.1]
GH57
  P0082_08110 [WGK68442.1]
GH63
  P0082_05980 [WGK70410.1]
GT2
  P0082_11945 [WGK69177.1]
  P0082_05665 [WGK70348.1]
  P0082_11960 (fragment) [WGK69180.1]
  P0082_05590 [WGK70333.1]
  P0082_11980 [WGK69184.1]
  P0082_12095 [WGK69200.1]
  P0082_03660 [WGK69965.1]
  P0082_12135 [WGK69208.1]
  P0082_02835 [WGK69815.1]
  P0082_11970 [WGK69182.1]
  P0082_05605 [WGK70336.1]
  P0082_02120 [WGK69682.1]
  P0082_11985 [WGK69185.1]
  P0082_11975 [WGK69183.1]
GT2+GT11+GT2
  P0082_05570 [WGK70329.1]
GT4
  P0082_09610 [WGK68732.1]
  P0082_04040 [WGK70039.1]
  P0082_08450 [WGK68507.1]
GT5
  P0082_06210 [WGK68073.1]
GT6+GT11+GT2
  P0082_11940 [WGK69176.1]
GT10
  P0082_11105 (fragment) [WGK69016.1]
GT26
  P0082_11385 [WGK69068.1]
GT28
  P0082_06115 [WGK68054.1]
GT51
  P0082_08190 [WGK68457.1]
  P0082_03320 (MtgA) [WGK70431.1]
GT81
  P0082_02305 [WGK69716.1]
GTnc
  P0082_08740 [WGK68563.1]
  P0082_02815 [WGK69811.1]
  P0082_04850 [WGK70192.1]
CBM50
  P0082_00205 [WGK69312.1]
CBM50+CBM50
  P0082_00200 [WGK69311.1]
  P0082_09520 [WGK68714.1]
CBM50+CBM50+CBM50+CBM50+CBM50
  P0082_01805 [WGK69620.1]

Together, these records describe Candidatus Haliotispira prima SP-2023.